Propanoate degradation in Bifidobacterium ruminantium

Class: Organic acid metabolism. Proteins placed by automatic annotation (unreviewed entries).

Member: aconitate hydratase (EC 4.2.1.3); 2-methylisocitrate dehydratase (EC 4.2.1.99). Genes: BRUM_0236 (A0A087D4M1)
  citrate = D-threo-isocitrate [RHEA:10336]
  (2S,3R)-3-hydroxybutane-1,2,3-tricarboxylate = 2-methyl-cis-aconitate + H2O [RHEA:17941]
Member: 3-isopropylmalate dehydratase (EC 4.2.1.33). Genes: leuC (BRUM_0567, A0A087CVY0)
  (2R,3S)-3-isopropylmalate = (2S)-2-isopropylmalate [RHEA:32287]
